Organism: Mus musculus
EC: 4.3.2.1
Copies in the complex: 4

## Reactions catalysed
2 Argininosuccinic acid => Fumaric acid + L-Arginine

Enzyme or complex: Argininosuccinate lyase (Asl, UniProt Q91YI0)